Fatty acid activation in Calderihabitans maritimus KKC1
Subsystem of EMBL GEMs Calderihabitans maritimus KKC1, a genome-scale metabolic model of Calderihabitans maritimus KKC1. It holds 3 reactions and 3 genes.
The model file names no subsystems; reactions are grouped by the subsystem or pathway that their identifiers have in BiGG, VMH, KEGG or MetaCyc, so a group may be only a fragment of its pathway.

1. Fatty acid  CoA ligase  hexadecanoate (FACOAL160), EC 6.2.1.3
   ATP + CoA + Hexadecanoate (n-C16:0) => AMP + Palmitoyl-CoA (n-C16:0CoA) + Diphosphate  (cytosol)
   Genes: WP_088552761.1 or WP_088553971.1 or WP_088554502.1

2. Fatty acid  CoA ligase  hexadecenoate (FACOAL161)
   ATP + CoA + Hexadecenoate (n-C16:1) => AMP + Hexadecenoyl-CoA (n-C16:1CoA) + Diphosphate  (cytosol)
   Genes: WP_088552761.1 or WP_088554502.1

3. Fatty acid  CoA ligase  octadecenoate (FACOAL181)
   ATP + CoA + Octadecenoate (n-C18:1) => AMP + Octadecenoyl-CoA (n-C18:1CoA) + Diphosphate  (cytosol)
   Genes: WP_088552761.1 or WP_088554502.1